Chromatin organisation > post-translational histone modification > histone acetylation > NuA4 histone acetyltransferase complex
Oryza sativa Japonica Group, MapMan bin assignment (MapMan store resource 541)

Identifier: 12.3.2.1
Parent bin: Chromatin organisation > post-translational histone modification > histone acetylation
Child terms with annotated genes: Chromatin organisation > post-translational histone modification > histone acetylation > NuA4 histone acetyltransferase complex > Piccolo module (7); Chromatin organisation > post-translational histone modification > histone acetylation > NuA4 histone acetyltransferase complex > assembly platform (3); Chromatin organisation > post-translational histone modification > histone acetylation > NuA4 histone acetyltransferase complex > TINTIN module (4); Chromatin organisation > post-translational histone modification > histone acetylation > NuA4 histone acetyltransferase complex > helicase component RVB (3); Chromatin organisation > post-translational histone modification > histone acetylation > NuA4 histone acetyltransferase complex > module shared with NuA4/SWR1 complexes (3)

Chromatin organisation > post-translational histone modification > histone acetylation > NuA4 histone acetyltransferase complex > Piccolo module (7):
LOC4324287, LOC4331591, LOC4334105, LOC4343971, LOC4345317, LOC4346622, LOC4352029

Chromatin organisation > post-translational histone modification > histone acetylation > NuA4 histone acetyltransferase complex > assembly platform (3):
LOC4344801 LOC9270052 LOC_Os07g45070

Chromatin organisation > post-translational histone modification > histone acetylation > NuA4 histone acetyltransferase complex > TINTIN module (4):
LOC4339296, LOC4350689, LOC_Os11g34305, LOC4334885

Chromatin organisation > post-translational histone modification > histone acetylation > NuA4 histone acetyltransferase complex > helicase component RVB (3):
- LOC4340348 (uncharacterized LOC4340348)
- LOC4342553 (ruvB-like protein 1)
- LOC4327368 (ruvB-like protein 1)

Chromatin organisation > post-translational histone modification > histone acetylation > NuA4 histone acetyltransferase complex > module shared with NuA4/SWR1 complexes (3):
- LOC4339468 (SWR1-complex protein 4)
- LOC4340047 (transcription initiation factor TFIID subunit 14b)
- LOC4344621 (actin-related protein 4-like)
